EMBL GEMs Algoriphagus ratkowskyi DSM 22686: Pyruvate metabolism
Organism: Algoriphagus ratkowskyi DSM 22686
3 reactions and 2 genes.
The model file names no subsystems; reactions are grouped by the subsystem or pathway that their identifiers have in BiGG, VMH, KEGG or MetaCyc, so a group may be only a fragment of its pathway.

- Acetate + ATP + CoA → Acetyl-CoA + AMP + Diphosphate in the cytosol. Acetyl-CoA synthetase (EC 6.2.1.1), encoded by WP_086500863.1.
- Acetol + H+ + NADPH → (S)-Propane-1,2-diol + NADP+ in the cytosol. Aldose reductase (acetol), no gene assigned.
- Reduced glutathione + D-Lactaldehyde + NAD+ ⇌ H+ + (R)-S-Lactoylglutathione + NADH in the cytosol. D-Lactaldehyde NAD+ oxidoreductase (glutathione-formylating), encoded by WP_086501551.1.